L-methionine biosynthesis via de novo pathway in Kutzneria buriramensis

Class: Amino-acid biosynthesis. Proteins placed by automatic annotation (unreviewed entries).

Sub-pathway: L-homoserine from L-aspartate
Step 1 of 3: aspartate kinase (EC 2.7.2.4). Genes: BCF44_10994 (A0A3E0HE57), BCF44_104408 (A0A3E0HVZ6)
  L-aspartate + ATP = 4-phospho-L-aspartate + ADP [RHEA:23776]
Step 2 of 3: aspartate-semialdehyde dehydrogenase (EC 1.2.1.11). Genes: asd (BCF44_104409, A0A3E0HV60)
  L-aspartate 4-semialdehyde + phosphate + NADP(+) = 4-phospho-L-aspartate + NADPH + H(+) [RHEA:24284]
Step 3 of 3: homoserine dehydrogenase (EC 1.1.1.3). Genes: BCF44_11260 (A0A3E0HAR3)
  L-homoserine + NAD(+) = L-aspartate 4-semialdehyde + NADH + H(+) [RHEA:15757]
  L-homoserine + NADP(+) = L-aspartate 4-semialdehyde + NADPH + H(+) [RHEA:15761]

Sub-pathway: L-methionine from L-homocysteine (MetH route)
Step 1 of 1: methionine synthase (EC 2.1.1.13). Genes: BCF44_102587 (A0A3E0I892)
  (6S)-5-methyl-5,6,7,8-tetrahydrofolate + L-homocysteine = (6S)-5,6,7,8-tetrahydrofolate + L-methionine [RHEA:11172]

Sub-pathway: O-acetyl-L-homoserine from L-homoserine
Step 1 of 1: homoserine O-acetyltransferase (EC 2.3.1.31). Genes: metXA (BCF44_11719, A0A3E0GZQ0), metXA (BCF44_101943, A0A3E0ICK7)
  L-homoserine + acetyl-CoA = O-acetyl-L-homoserine + CoA [RHEA:13701]
